A KEGG organism pathway
Organism: Aeromicrobium chenweiae (Prokaryotes > Bacteria > Actinomycetota > Aeromicrobium)
Genes are placed on KEGG's reference pathway by orthology. The organism may not use every step.

Reaction sequence 1:
Step 1: Dimethylallyl diphosphate + Isopentenyl diphosphate => Geranyl diphosphate. Dimethylallyl diphosphate + Isopentenyl diphosphate <=> Diphosphate + Geranyl diphosphate (R01658, EC 2.5.1.1). Catalysed by geranylgeranyl diphosphate synthase, type I: C3E78_01145, C3E78_07080.
Step 2: Geranyl diphosphate + Isopentenyl diphosphate => trans,trans-Farnesyl diphosphate. Geranyl diphosphate + Isopentenyl diphosphate <=> Diphosphate + trans,trans-Farnesyl diphosphate (R02003, EC 2.5.1.10). Catalysed by geranylgeranyl diphosphate synthase, type I: C3E78_01145, C3E78_07080.
Step 3: trans,trans-Farnesyl diphosphate + Isopentenyl diphosphate => Geranylgeranyl diphosphate. trans,trans-Farnesyl diphosphate + Isopentenyl diphosphate <=> Diphosphate + Geranylgeranyl diphosphate (R02061, EC 2.5.1.29). Catalysed by geranylgeranyl diphosphate synthase, type I: C3E78_01145, C3E78_07080.

Reaction sequence 2 (genes listed for only part of it):
Step 1: D-Glyceraldehyde 3-phosphate + Pyruvate <=> 1-Deoxy-D-xylulose 5-phosphate. Pyruvate + D-Glyceraldehyde 3-phosphate <=> 1-Deoxy-D-xylulose 5-phosphate + CO2 (R05636, EC 2.2.1.7). Catalysed by 1-deoxy-D-xylulose-5-phosphate synthase: dxs (C3E78_08080).
Step 2: 1-Deoxy-D-xylulose 5-phosphate => 2-C-Methyl-D-erythritol 4-phosphate. 2-C-Methyl-D-erythritol 4-phosphate + NADP+ <=> 1-Deoxy-D-xylulose 5-phosphate + NADPH + H+ (R05688, EC 1.1.1.267). Catalysed by 1-deoxy-D-xylulose-5-phosphate reductoisomerase: C3E78_11475.
Step 3: 2-C-Methyl-D-erythritol 4-phosphate => 4-(Cytidine 5'-diphospho)-2-C-methyl-D-erythritol. Reaction R05633. No gene is listed for this step.
Step 4: 4-(Cytidine 5'-diphospho)-2-C-methyl-D-erythritol => 2-Phospho-4-(cytidine 5'-diphospho)-2-C-methyl-D-erythritol. 4-(Cytidine 5'-diphospho)-2-C-methyl-D-erythritol + ATP <=> 2-Phospho-4-(cytidine 5'-diphospho)-2-C-methyl-D-erythritol + ADP (R05634, EC 2.7.1.148). Catalysed by 4-diphosphocytidyl-2-C-methyl-D-erythritol kinase: C3E78_03750.
Step 5: 2-Phospho-4-(cytidine 5'-diphospho)-2-C-methyl-D-erythritol => 2-C-Methyl-D-erythritol 2,4-cyclodiphosphate. 2-Phospho-4-(cytidine 5'-diphospho)-2-C-methyl-D-erythritol <=> 2-C-Methyl-D-erythritol 2,4-cyclodiphosphate + CMP (R05637, EC 4.6.1.12). Catalysed by 2-C-methyl-D-erythritol 2,4-cyclodiphosphate synthase: C3E78_02820.
Step 6: 2-C-Methyl-D-erythritol 2,4-cyclodiphosphate => 1-Hydroxy-2-methyl-2-butenyl 4-diphosphate. 2-C-Methyl-D-erythritol 2,4-cyclodiphosphate + 2 Reduced ferredoxin <=> 1-Hydroxy-2-methyl-2-butenyl 4-diphosphate + H2O + 2 Oxidized ferredoxin (R08689, EC 1.17.7.1). Catalysed by (E)-4-hydroxy-3-methylbut-2-enyl-diphosphate synthase: C3E78_11465. Alternatively: 1-Hydroxy-2-methyl-2-butenyl 4-diphosphate + H2O + Oxidized flavodoxin <=> 2-C-Methyl-D-erythritol 2,4-cyclodiphosphate + Reduced flavodoxin (R10859, EC 1.17.7.3). Catalysed by (E)-4-hydroxy-3-methylbut-2-enyl-diphosphate synthase: C3E78_11465.
Step 7: 1-Hydroxy-2-methyl-2-butenyl 4-diphosphate => Isopentenyl diphosphate. 1-Hydroxy-2-methyl-2-butenyl 4-diphosphate + 2 Reduced ferredoxin + 2 H+ <=> Isopentenyl diphosphate + 2 Oxidized ferredoxin + H2O (R05884, EC 1.17.7.4). Catalysed by 4-hydroxy-3-methylbut-2-en-1-yl diphosphate reductase: C3E78_13165.
Step 8: Isopentenyl diphosphate <=> Dimethylallyl diphosphate (R01123, EC 5.3.3.2). Catalysed by isopentenyl-diphosphate Delta-isomerase: C3E78_01090.

Further reactions:
* Acetyl-CoA <=> Acetoacetyl-CoA. 2 Acetyl-CoA <=> CoA + Acetoacetyl-CoA (R00238, EC 2.3.1.16, 2.3.1.9). Catalysed by acetyl-CoA C-acetyltransferase: C3E78_04205, C3E78_05175, C3E78_08105, C3E78_12355, C3E78_17680, C3E78_01225.
* Geranyl diphosphate + Isopentenyl diphosphate => 2-cis,6-trans-Farnesyl diphosphate. Geranyl diphosphate + Isopentenyl diphosphate <=> 2-cis,6-trans-Farnesyl diphosphate + Diphosphate (R08528, EC 2.5.1.68). Catalysed by short-chain Z-isoprenyl diphosphate synthase: C3E78_13270.
* 1-Hydroxy-2-methyl-2-butenyl 4-diphosphate => Dimethylallyl diphosphate. Dimethylallyl diphosphate + 2 Oxidized ferredoxin + H2O <=> 1-Hydroxy-2-methyl-2-butenyl 4-diphosphate + 2 Reduced ferredoxin + 2 H+ (R08210, EC 1.17.7.4). Catalysed by 4-hydroxy-3-methylbut-2-en-1-yl diphosphate reductase: C3E78_13165.
* trans,trans-Farnesyl diphosphate => di-trans,poly-cis-Undecaprenyl diphosphate. trans,trans-Farnesyl diphosphate + 8 Isopentenyl diphosphate <=> di-trans,poly-cis-Undecaprenyl diphosphate + 8 Diphosphate (R06447, EC 2.5.1.31). Catalysed by undecaprenyl diphosphate synthase: C3E78_06070.

This pathway is Terpenoid backbone biosynthesis - Aeromicrobium chenweiae.
KEGG pathway aez00900
Class: Metabolism > Metabolism of terpenoids and polyketides

Terpenoids, also known as isoprenoids, are a large class of natural products consisting of isoprene (C5) units. There are two biosynthetic pathways, the mevalonate pathway and the non-mevalonate pathway or the MEP/DOXP pathway, for the terpenoid building blocks: isopentenyl diphosphate (IPP) and dimethylallyl diphosphate (DMAPP). The action of prenyltransferases then generates higher-order building blocks: geranyl diphosphate (GPP), farsenyl diphosphate (FPP), and geranylgeranyl diphosphate (GGPP), which are the precursors of monoterpenoids (C10), sesquiterpenoids (C15), and diterpenoids (C20), respectively. Condensation of these building blocks gives rise to the precursors of sterols (C30) and carotenoids (C40). The MEP/DOXP pathway is absent in higher animals and fungi, but in green plants the MEP/DOXP and mevalonate pathways co-exist in separate cellular compartments. The MEP/DOXP pathway, operating in the plastids, is responsible for the formation of essential oil monoterpenes and linalyl acetate, some sesquiterpenes, diterpenes, and carotenoids and phytol. The mevalonate pathway, operating in the cytosol, gives rise to triterpenes, sterols, and most sesquiterpenes.

Modules complete in this genome:
* C10-C20 isoprenoid biosynthesis, bacteria (M00364)
* C10-C20 isoprenoid biosynthesis, archaea (M00365)
